Organism: Rattus rattus
Source: Rat Genome Database Pathway Ontology annotations
Evidence codes: ISO sequence orthology

Genes annotated directly (1):
- LOC116890905 (cytochrome P450 2E1): ISO PMID:22998987

Pathway: paracetamol response pathway
A pathway triggered by exposure to paracetamol, a widely used analgesic also known as acetaminophen. Paracetamol overdose is associated with hepatic toxicity and a leading cause of liver failure.
Identifier: PW:0001526
Parent terms: is a toxin and toxicant response pathway
